Pathway: Glycolysis / Gluconeogenesis - Vreelandella alkaliphila
KEGG pathway halk00010
Organism: Vreelandella alkaliphila (Prokaryotes > Bacteria > other Gammaproteobacteria > Vreelandella)
Derived from the reference map by orthology, which does not show that the pathway is active here.
Class: Metabolism > Carbohydrate metabolism

Glycolysis is the process of converting glucose into pyruvate and generating small amounts of ATP (energy) and NADH (reducing power). It is a central pathway that produces important precursor metabolites: six-carbon compounds of glucose-6P and fructose-6P and three-carbon compounds of glycerone-P, glyceraldehyde-3P, glycerate-3P, phosphoenolpyruvate, and pyruvate. Acetyl-CoA, another important precursor metabolite, is produced by oxidative decarboxylation of pyruvate. When the enzyme genes of this pathway are examined in completely sequenced genomes, the reaction steps of three-carbon compounds from glycerone-P to pyruvate form a conserved core module, which is found in almost all organisms and which sometimes contains operon structures in bacterial genomes. Gluconeogenesis is a synthesis pathway of glucose from noncarbohydrate precursors. It is essentially a reversal of glycolysis with minor variations of alternative paths.

Glycolysis (Embden-Meyerhof pathway), glucose => pyruvate (module M00001, complete in this genome):
(1) alpha-D-Glucose => alpha-D-Glucose 6-phosphate. ATP + alpha-D-Glucose <=> ADP + alpha-D-Glucose 6-phosphate (R01786, EC 2.7.1.2). Catalysed by glucokinase: glk (CUU95_17140).
(2) alpha-D-Glucose 6-phosphate <=> D-Fructose 6-phosphate (R13199, EC 5.3.1.9). Catalysed by glucose-6-phosphate isomerase: CUU95_12705, CUU95_13065, CUU95_17340.
(3) D-Fructose 6-phosphate => D-Fructose 1,6-bisphosphate. ATP + D-Fructose 6-phosphate <=> ADP + D-Fructose 1,6-bisphosphate (R00756, EC 2.7.1.11). Catalysed by ATP-dependent phosphofructokinase / diphosphate-dependent phosphofructokinase: CUU95_14745.
(4) D-Fructose 1,6-bisphosphate <=> Glycerone phosphate + D-Glyceraldehyde 3-phosphate (R01068, EC 4.1.2.13). Catalysed by fructose-bisphosphate aldolase, class II: CUU95_05635.
(5) Glycerone phosphate <=> D-Glyceraldehyde 3-phosphate. D-Glyceraldehyde 3-phosphate <=> Glycerone phosphate (R01015, EC 5.3.1.1). Catalysed by triosephosphate isomerase (TIM): CUU95_04225.
(6) D-Glyceraldehyde 3-phosphate <=> 3-Phospho-D-glyceroyl phosphate. D-Glyceraldehyde 3-phosphate + Orthophosphate + NAD+ <=> 3-Phospho-D-glyceroyl phosphate + NADH + H+ (R01061, EC 1.2.1.12). Catalysed by glyceraldehyde 3-phosphate dehydrogenase (phosphorylating): CUU95_16545, gap (CUU95_17305).
(7) 3-Phospho-D-glyceroyl phosphate <=> 3-Phospho-D-glycerate. ATP + 3-Phospho-D-glycerate <=> ADP + 3-Phospho-D-glyceroyl phosphate (R01512, EC 2.7.2.3). Catalysed by phosphoglycerate kinase: pgk (CUU95_05630).
(8) 3-Phospho-D-glycerate <=> 2-Phospho-D-glycerate. 2-Phospho-D-glycerate <=> 3-Phospho-D-glycerate (R01518, EC 5.4.2.12). Catalysed by 2,3-bisphosphoglycerate-independent phosphoglycerate mutase: CUU95_05730.
(9) 2-Phospho-D-glycerate <=> Phosphoenolpyruvate. 2-Phospho-D-glycerate <=> Phosphoenolpyruvate + H2O (R00658, EC 4.2.1.11). Catalysed by enolase 1/2/3: CUU95_02450.
(10) Phosphoenolpyruvate => Pyruvate. ATP + Pyruvate <=> ADP + Phosphoenolpyruvate (R00200, EC 2.7.1.40). Catalysed by pyruvate kinase: pyk (CUU95_10115), pyk (CUU95_17310).

Pyruvate oxidation, pyruvate => acetyl-CoA (module M00307, complete in this genome):
(1) Pyruvate + Thiamin diphosphate => 2-(alpha-Hydroxyethyl)thiamine diphosphate. Pyruvate + Thiamin diphosphate <=> 2-(alpha-Hydroxyethyl)thiamine diphosphate + CO2 (R00014, EC 1.2.4.1). Catalysed by pyruvate dehydrogenase E1 component: aceE (CUU95_09850), aceE (CUU95_17385).
(2) 2-(alpha-Hydroxyethyl)thiamine diphosphate + Enzyme N6-(lipoyl)lysine <=> [Dihydrolipoyllysine-residue acetyltransferase] S-acetyldihydrolipoyllysine + Thiamin diphosphate (R03270, EC 1.2.4.1). Catalysed by pyruvate dehydrogenase E1 component: aceE.
(3) [Dihydrolipoyllysine-residue acetyltransferase] S-acetyldihydrolipoyllysine <=> Acetyl-CoA + Enzyme N6-(dihydrolipoyl)lysine. Acetyl-CoA + Enzyme N6-(dihydrolipoyl)lysine <=> CoA + [Dihydrolipoyllysine-residue acetyltransferase] S-acetyldihydrolipoyllysine (R02569, EC 2.3.1.12). Catalysed by pyruvate dehydrogenase E2 component (dihydrolipoyllysine-residue acetyltransferase): aceF (CUU95_17390).
  Alternative to steps 1-3: Pyruvate => Acetyl-CoA. Pyruvate + CoA + NAD+ <=> Acetyl-CoA + CO2 + NADH + H+ (R00209, EC 1.2.1.104). Catalysed by pyruvate dehydrogenase E1 component: aceE; dihydrolipoyl dehydrogenase: lpdA (CUU95_00930); pyruvate dehydrogenase E2 component (dihydrolipoyllysine-residue acetyltransferase): aceF.
(4) Enzyme N6-(dihydrolipoyl)lysine <=> Enzyme N6-(lipoyl)lysine. Enzyme N6-(dihydrolipoyl)lysine + NAD+ <=> Enzyme N6-(lipoyl)lysine + NADH + H+ (R07618, EC 1.8.1.4). Catalysed by dihydrolipoyl dehydrogenase: lpdA.

Further reactions:
  Oxaloacetate => Phosphoenolpyruvate. ATP + Oxaloacetate <=> ADP + Phosphoenolpyruvate + CO2 (R00341, EC 4.1.1.49). Catalysed by phosphoenolpyruvate carboxykinase (ATP): CUU95_12355.
  beta-D-Glucose => beta-D-Glucose 6-phosphate. ATP + beta-D-Glucose <=> ADP + beta-D-Glucose 6-phosphate (R01600, EC 2.7.1.2). Catalysed by glucokinase: glk.
  alpha-D-Glucose 6-phosphate <=> beta-D-Glucose 6-phosphate (R02739, EC 5.1.3.15, 5.3.1.9). Catalysed by glucose-6-phosphate 1-epimerase: CUU95_00845; glucose-6-phosphate isomerase: CUU95_12705, CUU95_13065, CUU95_17340.
  alpha-D-Glucose 6-phosphate <=> beta-D-Fructose 6-phosphate (R02740, EC 5.3.1.9). Catalysed by glucose-6-phosphate isomerase: CUU95_12705, CUU95_13065, CUU95_17340.
  D-Fructose 6-phosphate <=> D-Fructose 1,6-bisphosphate. Diphosphate + D-Fructose 6-phosphate <=> Orthophosphate + D-Fructose 1,6-bisphosphate (R00764, EC 2.7.1.90). Catalysed by ATP-dependent phosphofructokinase / diphosphate-dependent phosphofructokinase: CUU95_14745.
  Pyruvate <=> Phosphoenolpyruvate. ATP + Pyruvate + H2O <=> AMP + Phosphoenolpyruvate + Orthophosphate (R00199, EC 2.7.9.2). Catalysed by pyruvate, water dikinase: CUU95_16110.
  Acetate => Acetyl-CoA. ATP + Acetate + CoA <=> AMP + Diphosphate + Acetyl-CoA (R00235, EC 6.2.1.1). Catalysed by acetyl-CoA synthetase: acs (CUU95_09890), CUU95_17775.
  Acetaldehyde <=> Acetate. Acetaldehyde + NAD+ + H2O <=> Acetate + NADH + H+ (R00710, EC 1.2.1.3). Catalysed by alcohol / (R,R)-butanediol / aldehyde dehydrogenase: CUU95_01410.
  Acetaldehyde <=> Acetate. Acetaldehyde + NADP+ + H2O <=> Acetate + NADPH + H+ (R00711, EC 1.2.1.-). Catalysed by aldehyde dehydrogenase: CUU95_10205.
  Ethanol <=> Acetaldehyde. Ethanol + NADP+ <=> Acetaldehyde + NADPH + H+ (R00746, EC 1.1.1.2). Catalysed by alcohol dehydrogenase (NADP+): CUU95_11435.
  Ethanol <=> Acetaldehyde. Ethanol + NAD+ <=> Acetaldehyde + NADH + H+ (R00754, EC 1.1.1.1). Catalysed by S-(hydroxymethyl)glutathione dehydrogenase / alcohol dehydrogenase: CUU95_10650; alcohol dehydrogenase, propanol-preferring: CUU95_10210; alcohol / (R,R)-butanediol / aldehyde dehydrogenase: CUU95_01410.
  D-Glucose 1-phosphate <=> alpha-D-Glucose 6-phosphate (R00959, EC 5.4.2.2). Catalysed by phosphoglucomutase: CUU95_12700; phosphomannomutase / phosphoglucomutase: CUU95_03495.
  Ethanol <=> Acetaldehyde. Ethanol + 2 Ferricytochrome c <=> 2 Ferrocytochrome c + Acetaldehyde + 2 H+ (R05198, EC 1.1.2.8). Catalysed by alcohol dehydrogenase (cytochrome c): CUU95_08005.

Modules complete in this genome:
  Glycolysis, core module involving three-carbon compounds (M00002)
  Glycolysis (Embden-Meyerhof pathway), glucose => pyruvate (M00001)
  Pyruvate oxidation, pyruvate => acetyl-CoA (M00307)
